Selenocysteinyl-tRNA(Sec) biosynthesis in Crenobacter intestini

Class: Aminoacyl-tRNA biosynthesis. Proteins placed by automatic annotation (unreviewed entries).

Sub-pathway: L-seryl-tRNA(Sec) from L-serine and tRNA(Sec)
Step 1 of 1: serine--tRNA ligase (EC 6.1.1.11). Genes: serS (E5K04_04490, A0A4T0V1Y2)
  tRNA(Ser) + L-serine + ATP = L-seryl-tRNA(Ser) + AMP + diphosphate + H(+) [RHEA:12292]
  tRNA(Sec) + L-serine + ATP = L-seryl-tRNA(Sec) + AMP + diphosphate + H(+) [RHEA:42580]

Sub-pathway: selenocysteinyl-tRNA(Sec) from L-seryl-tRNA(Sec) (bacterial route)
Step 1 of 1: L-seryl-tRNA(Sec) selenium transferase (EC 2.9.1.1). Genes: selA (E5K04_09500, A0A4V4N7Y6)
  L-seryl-tRNA(Sec) + selenophosphate + H(+) = L-selenocysteinyl-tRNA(Sec) + phosphate [RHEA:22728]
